UMP biosynthesis via de novo pathway in Algoriphagus antarcticus

Class: Pyrimidine metabolism. Proteins placed by automatic annotation (unreviewed entries).

Sub-pathway: (S)-dihydroorotate from bicarbonate
Step 1 of 3: carbamoyl-phosphate synthase (glutamine-hydrolyzing) (EC 6.3.5.5); glutaminase (EC 3.5.1.2). Genes: carA (C8N25_10533, A0A3E0DY94)
  hydrogencarbonate + L-glutamine + 2 ATP + H2O = carbamoyl phosphate + L-glutamate + 2 ADP + phosphate + 2 H(+) [RHEA:18633]
  L-glutamine + H2O = L-glutamate + NH4(+) [RHEA:15889]
Step 2 of 3: aspartate carbamoyltransferase (EC 2.1.3.2). Genes: pyrB (C8N25_13317, A0A3E0D7F7)
  carbamoyl phosphate + L-aspartate = N-carbamoyl-L-aspartate + phosphate + H(+) [RHEA:20013]

Sub-pathway: orotate from (S)-dihydroorotate (quinone route)
Step 1 of 1: dihydroorotate dehydrogenase (quinone) (EC 1.3.5.2). Genes: pyrD (C8N25_11324, A0A3E0DQD1)
  (S)-dihydroorotate + a quinone = orotate + a quinol [RHEA:30187]

Sub-pathway: UMP from orotate
Step 1 of 2: orotate phosphoribosyltransferase (EC 2.4.2.10). Genes: pyrE (C8N25_12741, A0A3E0DHZ8)
  orotidine 5'-phosphate + diphosphate = orotate + 5-phospho-alpha-D-ribose 1-diphosphate [RHEA:10380]
Step 2 of 2: orotidine-5'-phosphate decarboxylase (EC 4.1.1.23). Genes: pyrF (C8N25_10322, A0A3E0E185)
  orotidine 5'-phosphate + H(+) = UMP + CO2 [RHEA:11596]
